Butanoate metabolism in Dactylosporangium aurantiacum NRRL B 8018
Subsystem of EMBL GEMs Dactylosporangium aurantiacum NRRL B 8018, a genome-scale metabolic model of Dactylosporangium aurantiacum NRRL B 8018. It holds 3 reactions and 4 genes.
The model file names no subsystems; reactions are grouped by the subsystem or pathway that their identifiers have in BiGG, VMH, KEGG or MetaCyc, so a group may be only a fragment of its pathway.

reaction | equation | compartment | EC | gene rule | PMID
BTDD_RR: R R  butanediol dehydrogenase | NAD+ + R R 2 3 Butanediol <-> H+ + NADH + R Acetoin | cytosol | 1.1.1.4 | WP_033366202.1 or WP_033366985.1 | -
ACTDa: Acetoin dehydrogenase | NADP+ + R Acetoin -> H+ + NADPH + Diacetyl | cytosol | - | WP_033360303.1 | -
HCO3E: HCO3 equilibration reaction | CO2 + H2O <-> H+ + Bicarbonate | cytosol | 4.2.1.1 | WP_033356650.1 (can also be spontaneous) | -